EMBL GEMs Altererythrobacter dongtanensis KCTC 22672: Threonine and Lysine Metabolism
Organism: Altererythrobacter dongtanensis KCTC 22672
13 reactions and 16 genes.
The model file names no subsystems; reactions are grouped by the subsystem or pathway that their identifiers have in BiGG, VMH, KEGG or MetaCyc, so a group may be only a fragment of its pathway.

1. Aspartate kinase, EC 2.7.2.4
   L-Aspartate + ATP <-> 4-Phospho-L-aspartate + ADP  (cytosol)
   Genes: WP_067676564.1

2. Aspartate-semialdehyde dehydrogenase, EC 1.2.1.11
   L-Aspartate 4-semialdehyde + Nicotinamide adenine dinucleotide phosphate + Phosphate <-> 4-Phospho-L-aspartate + H+ + Nicotinamide adenine dinucleotide phosphate - reduced  (cytosol)
   Genes: WP_067680338.1

3. L-allo-threonine dehydrogenase, EC 1.1.1.381
   L-Allo-threonine + Nicotinamide adenine dinucleotide phosphate <-> L-2-Amino-3-oxobutanoate + H+ + Nicotinamide adenine dinucleotide phosphate - reduced  (cytosol)
   Genes: WP_067676058.1

4. Homoserine dehydrogenase (NADPH), EC 1.1.1.3
   L-Homoserine + Nicotinamide adenine dinucleotide phosphate <-> L-Aspartate 4-semialdehyde + H+ + Nicotinamide adenine dinucleotide phosphate - reduced  (cytosol)
   Genes: WP_067676120.1

5. Dihydrodipicolinate synthase
   L-Aspartate 4-semialdehyde + Pyruvate -> 2,3-Dihydrodipicolinate + H+ + 2 H2O  (cytosol)
   Genes: WP_067677637.1

6. Dihydrodipicolinate reductase (NADPH), EC 1.3.1.26
   2,3-Dihydrodipicolinate + H+ + Nicotinamide adenine dinucleotide phosphate - reduced -> Nicotinamide adenine dinucleotide phosphate + 2,3,4,5-Tetrahydrodipicolinate  (cytosol)
   Genes: WP_067674568.1

7. Tetrahydrodipicolinate succinylase, EC 2.3.1.117
   H2O + Succinyl-CoA + 2,3,4,5-Tetrahydrodipicolinate -> Coenzyme A + N-Succinyl-2-L-amino-6-oxoheptanedioate  (cytosol)
   Genes: WP_067678417.1

8. Succinyldiaminopimelate transaminase, EC 2.6.1.17
   2-Oxoglutarate + N-Succinyl-LL-2,6-diaminoheptanedioate <-> L-Glutamate + N-Succinyl-2-L-amino-6-oxoheptanedioate  (cytosol)
   Genes: WP_067675316.1

9. Homoserine kinase, EC 2.7.1.39
   ATP + L-Homoserine -> ADP + H+ + O-Phospho-L-homoserine  (cytosol)
   Genes: WP_067681416.1

10. Threonine synthase, EC 4.2.3.1
   H2O + O-Phospho-L-homoserine -> Phosphate + L-Threonine  (cytosol)
   Genes: WP_067678353.1 or WP_067680269.1

11. Succinyl-diaminopimelate desuccinylase, EC 3.5.1.18
   H2O + N-Succinyl-LL-2,6-diaminoheptanedioate -> LL-2,6-Diaminoheptanedioate + Succinate  (cytosol)
   Genes: WP_067674582.1 or WP_067674817.1

12. Diaminopimelate epimerase, EC 5.1.1.7
   LL-2,6-Diaminoheptanedioate <-> Meso-2,6-Diaminoheptanedioate  (cytosol)
   Genes: WP_067680714.1

13. Diaminopimelate decarboxylase, EC 4.1.1.20
   Meso-2,6-Diaminoheptanedioate + H+ -> CO2 + L-Lysine  (cytosol)
   Genes: WP_067678151.1 or WP_067680053.1